4-hydroxyphenylpyruvate biosynthesis

Organism: Eucalyptus grandis
Source: EgrandisCyc enzyme list, placed on PMN pathways by enzyme name (computationally predicted pathway/genome database)

Reaction steps:
1. L-tyrosine + 2-oxoglutarate <=> 3-(4-hydroxyphenyl)pyruvate + L-glutamate (EC 2.6.1.1, 2.6.1.57, 2.6.1.5, 2.6.1.27; TYROSINE-AMINOTRANSFERASE-RXN)
   enzyme: tyrosine aminotransferase, encoded by Eucgr.H02519, Eucgr.A01848, Eucgr.A01840, Eucgr.A01845, Eucgr.A01853, Eucgr.F02571, Eucgr.F01171, Eucgr.K00141

Genes (8): Eucgr.H02519, Eucgr.A01848, Eucgr.A01840, Eucgr.A01845, Eucgr.A01853, Eucgr.F02571, Eucgr.F01171, Eucgr.K00141

Identifier: PWY-5886
Synonyms: 4-hydroxyphenylpyruvic acid biosynthesis
Pathway class: Aromatic Compound Biosynthesis
Part of: superpathway of plastoquinol biosynthesis
Evidence in the reference record: computational

Summary (from the reference record of this pathway):
The conversion of L-tyrosine to 3-(4-hydroxyphenyl)pyruvate by an aminotransferase is a common reaction, found in most organisms. In some organisms it is part of degradative pathways (as in L-tyrosine degradation I) while in others it is part of biosynthetic pathways (as in plastoquinol-9 biosynthesis I). 3-(4-hydroxyphenyl)pyruvate is an central precursor, which is used for the synthesis of primary metabolites such as plastoquinone-9 and vitamin E, both important quinones found in all oxygenic photosynthetic organisms, as well as secondary metabolites, such as rosmarinate.
